Organism: Oryza glaberrima
Source: PlantRegMap

Genes with the motif in their promoter (536):
EPlOGLG00000011246, ORGLA05G0068400, EPlOGLG00000020052, EPlOGLG00000024567, ORGLA03G0106700, ORGLA01G0161000, EPlOGLG00000024282, ORGLA04G0144700, ORGLA11G0090400, ORGLA12G0149700, EPlOGLG00000015094, EPlOGLG00000012059, EPlOGLG00000015415, ORGLA01G0118100, EPlOGLG00000001305, ORGLA03G0393400, ORGLA08G0106800, ORGLA04G0192300, ORGLA10G0117800, EPlOGLG00000013157, EPlOGLG00000009560, ORGLA04G0176900, ORGLA06G0037400, ORGLA11G0042800, EPlOGLG00000001882,
EPlOGLG00000011252, EPlOGLG00000016082, ORGLA04G0218600, EPlOGLG00000017609, ORGLA08G0185900, ORGLA11G0107800, EPlOGLG00000018101, EPlOGLG00000002062, EPlOGLG00000015504, ORGLA06G0138500, EPlOGLG00000036491, ORGLA03G0122800, ORGLA07G0153000, ORGLA07G0114500, ORGLA11G0121100, EPlOGLG00000041187, ORGLA03G0294700, EPlOGLG00000038652, EPlOGLG00000007007, EPlOGLG00000008926, ORGLA01G0129000, EPlOGLG00000021227, EPlOGLG00000020836, EPlOGLG00000005531, EPlOGLG00000021826,
EPlOGLG00000020556, EPlOGLG00000033555, ORGLA04G0152400, ORGLA01G0104600, ORGLA12G0113700, ORGLA04G0066000, EPlOGLG00000015709, EPlOGLG00000014298, EPlOGLG00000017753, ORGLA01G0366800, EPlOGLG00000009271, EPlOGLG00000035710, EPlOGLG00000000780, EPlOGLG00000014132, ORGLA06G0272700, ORGLA07G0021700, EPlOGLG00000009518, EPlOGLG00000018317, EPlOGLG00000019835, ORGLA02G0112300, ORGLA04G0184400, ORGLA02G0312400, ORGLA07G0055500, ORGLA02G0190000, ORGLA12G0071800,
EPlOGLG00000011918, ORGLA03G0215300, ORGLA03G0089800, ORGLA03G0228700, ORGLA02G0236900, EPlOGLG00000006924, ORGLA07G0249600, EPlOGLG00000011739, ORGLA02G0161900, ORGLA07G0184600, ORGLA12G0044400, EPlOGLG00000028931, EPlOGLG00000018878, ORGLA05G0117600, EPlOGLG00000009591, EPlOGLG00000006870, ORGLA01G0237000, ORGLA12G0086900, ORGLA06G0138700, ORGLA01G0198000, ORGLA05G0050900, ORGLA02G0183300, ORGLA09G0128100, ORGLA05G0049400, ORGLA08G0228900,
ORGLA07G0005200, EPlOGLG00000007656, EPlOGLG00000013426, ORGLA09G0171600, EPlOGLG00000017528, EPlOGLG00000018392, ORGLA12G0156800, ORGLA04G0132600, EPlOGLG00000010962, ORGLA08G0051700, EPlOGLG00000007870, ORGLA08G0077900, ORGLA11G0201600, EPlOGLG00000013334, EPlOGLG00000008737, ORGLA03G0243200, ORGLA04G0269200, ORGLA05G0068600, EPlOGLG00000008520, ORGLA05G0204900, ORGLA05G0225200, ORGLA01G0251500, ORGLA06G0057200, ORGLA10G0152200, EPlOGLG00000035612,
ORGLA08G0075600, ORGLA07G0239600, ORGLA08G0087200, EPlOGLG00000023833, ORGLA04G0042500, ORGLA04G0239600, EPlOGLG00000008919, EPlOGLG00000032888, ORGLA07G0245000, EPlOGLG00000032899, ORGLA01G0389000, ORGLA06G0196700, ORGLA01G0180600, ORGLA12G0002900, EPlOGLG00000010719, ORGLA10G0027000, EPlOGLG00000024709, EPlOGLG00000006446, ORGLA10G0039100, ORGLA01G0128800, EPlOGLG00000011317, ORGLA06G0062400, EPlOGLG00000014584, EPlOGLG00000001914, ORGLA10G0005700,
ORGLA04G0235600, EPlOGLG00000007569, ORGLA09G0042600, ORGLA01G0250000, ORGLA07G0123100, ORGLA10G0041200, EPlOGLG00000010776, EPlOGLG00000017922, EPlOGLG00000032327, EPlOGLG00000010506, ORGLA05G0173200, ORGLA07G0268100, ORGLA06G0188000, EPlOGLG00000013797, EPlOGLG00000004474, EPlOGLG00000017408, EPlOGLG00000011720, EPlOGLG00000018095, EPlOGLG00000024568, ORGLA06G0053100, ORGLA11G0219800, EPlOGLG00000010320, EPlOGLG00000028108, EPlOGLG00000028335, ORGLA08G0180200,
ORGLA08G0112600, EPlOGLG00000022753, ORGLA05G0026200, EPlOGLG00000029153, ORGLA05G0131800, EPlOGLG00000014014, EPlOGLG00000031583, ORGLA04G0081500, ORGLA06G0092700, EPlOGLG00000002768, EPlOGLG00000037923, EPlOGLG00000010137, ORGLA01G0264800, ORGLA04G0064000, EPlOGLG00000009985, ORGLA02G0302500, ORGLA06G0204400, EPlOGLG00000026559, EPlOGLG00000002728, ORGLA02G0022000, EPlOGLG00000009634, ORGLA06G0210800, EPlOGLG00000009319, EPlOGLG00000026113, EPlOGLG00000037486,
EPlOGLG00000010086, EPlOGLG00000022697, EPlOGLG00000024248, EPlOGLG00000001639, ORGLA04G0217800, ORGLA06G0175700, ORGLA05G0068300, EPlOGLG00000014207, EPlOGLG00000018281, ORGLA06G0055700, EPlOGLG00000025132, EPlOGLG00000038572, EPlOGLG00000013670, ORGLA01G0101700, ORGLA08G0191900, ORGLA05G0105600, EPlOGLG00000022243, EPlOGLG00000032884, EPlOGLG00000040062, ORGLA06G0083800, EPlOGLG00000035329, ORGLA04G0222100, ORGLA07G0042300, ORGLA01G0156400, ORGLA06G0162600,
ORGLA06G0055000, ORGLA07G0184700, ORGLA07G0230600, EPlOGLG00000014964, EPlOGLG00000018617, EPlOGLG00000016022, ORGLA07G0078300, EPlOGLG00000039814, ORGLA03G0351200, EPlOGLG00000024311, ORGLA11G0166400, ORGLA06G0026500, EPlOGLG00000026020, ORGLA04G0114600, ORGLA11G0151700, EPlOGLG00000017281, EPlOGLG00000025879, ORGLA09G0097400, EPlOGLG00000038181, EPlOGLG00000010695, EPlOGLG00000030478, EPlOGLG00000013970, EPlOGLG00000007609, EPlOGLG00000023632, ORGLA10G0079100,
EPlOGLG00000001535, ORGLA08G0135200, ORGLA08G0155100, EPlOGLG00000038167, EPlOGLG00000004435, EPlOGLG00000015936, ORGLA10G0078800, EPlOGLG00000012400, ORGLA12G0050200, EPlOGLG00000023760, ORGLA03G0365100, EPlOGLG00000018268, ORGLA03G0281400, EPlOGLG00000004430, EPlOGLG00000025440, EPlOGLG00000016856, EPlOGLG00000016901, EPlOGLG00000002537, ORGLA02G0092100, EPlOGLG00000011868, ORGLA09G0038000, EPlOGLG00000006537, ORGLA01G0176600, EPlOGLG00000031229, EPlOGLG00000016597,
EPlOGLG00000014827, ORGLA09G0066700, ORGLA01G0249400, ORGLA05G0005400, EPlOGLG00000013040, ORGLA06G0051200, ORGLA12G0095000, EPlOGLG00000001871, ORGLA04G0261900, EPlOGLG00000026832, EPlOGLG00000010061, EPlOGLG00000004249, EPlOGLG00000013015, EPlOGLG00000008669, EPlOGLG00000020985, EPlOGLG00000035529, EPlOGLG00000038166, ORGLA11G0165700, ORGLA01G0072400, EPlOGLG00000026050, ORGLA05G0173800, ORGLA08G0131200, EPlOGLG00000003532, EPlOGLG00000038278, EPlOGLG00000005925,
EPlOGLG00000005546, ORGLA01G0166600, ORGLA12G0040800, EPlOGLG00000006277, ORGLA01G0263100, ORGLA12G0138800, ORGLA07G0045900, ORGLA03G0186900, EPlOGLG00000021830, ORGLA05G0078000, ORGLA09G0146200, EPlOGLG00000040601, ORGLA08G0160200, ORGLA03G0114600, EPlOGLG00000001638, ORGLA01G0110200, ORGLA02G0146000, ORGLA04G0008400, EPlOGLG00000021753, ORGLA03G0313900, EPlOGLG00000035526, EPlOGLG00000013101, EPlOGLG00000005632, EPlOGLG00000006032, ORGLA08G0158700,
ORGLA12G0200100, ORGLA03G0278100, ORGLA03G0124300, ORGLA03G0248800, EPlOGLG00000008900, EPlOGLG00000014839, ORGLA03G0256300, ORGLA12G0034900, ORGLA04G0120700, ORGLA03G0167600, EPlOGLG00000007918, ORGLA11G0211700, EPlOGLG00000012323, ORGLA03G0122400, ORGLA01G0021000, ORGLA10G0165500, EPlOGLG00000001920, EPlOGLG00000032885, EPlOGLG00000007776, EPlOGLG00000013476, ORGLA02G0323900, ORGLA06G0296100, ORGLA02G0243500, EPlOGLG00000017985, EPlOGLG00000008530,
ORGLA02G0228600, EPlOGLG00000036266, EPlOGLG00000013416, EPlOGLG00000018597, EPlOGLG00000029094, EPlOGLG00000018561, ORGLA02G0045900, EPlOGLG00000014825, ORGLA03G0408900, ORGLA10G0083200, ORGLA11G0101900, ORGLA10G0054500, EPlOGLG00000024579, EPlOGLG00000003630, ORGLA10G0116200, ORGLA08G0139700, ORGLA01G0206600, EPlOGLG00000002186, ORGLA07G0233100, EPlOGLG00000012670, ORGLA06G0176300, ORGLA03G0345600, ORGLA05G0056800, ORGLA01G0143300, ORGLA02G0314400,
ORGLA10G0076900, ORGLA05G0061900, EPlOGLG00000011732, ORGLA02G0242800, ORGLA07G0151700, ORGLA04G0270600, EPlOGLG00000020481, EPlOGLG00000013168, ORGLA01G0326700, ORGLA07G0016100, ORGLA04G0056400, ORGLA06G0119600, ORGLA06G0184900, EPlOGLG00000024051, EPlOGLG00000001991, EPlOGLG00000028431, EPlOGLG00000038171, ORGLA01G0406100, ORGLA02G0016200, ORGLA12G0166300, ORGLA07G0148100, ORGLA04G0219500, ORGLA07G0014300, EPlOGLG00000017524, EPlOGLG00000004000,
ORGLA04G0270700, EPlOGLG00000026591, EPlOGLG00000029392, ORGLA10G0151000, EPlOGLG00000037984, EPlOGLG00000036498, EPlOGLG00000007525, ORGLA07G0052400, ORGLA08G0091200, ORGLA03G0182200, ORGLA04G0022600, EPlOGLG00000016946, EPlOGLG00000008448, EPlOGLG00000017357, ORGLA04G0100300, EPlOGLG00000012523, EPlOGLG00000009779, ORGLA11G0081100, EPlOGLG00000015516, EPlOGLG00000026217, ORGLA02G0081700, ORGLA02G0109200, ORGLA11G0062300, ORGLA10G0139600, EPlOGLG00000035257,
EPlOGLG00000029426, EPlOGLG00000004674, EPlOGLG00000007159, ORGLA02G0111100, ORGLA04G0162500, EPlOGLG00000019138, ORGLA10G0098500, EPlOGLG00000013285, EPlOGLG00000037997, ORGLA02G0190900, EPlOGLG00000035185, ORGLA05G0014200, EPlOGLG00000008208, ORGLA02G0233200, EPlOGLG00000003090, ORGLA04G0178100, EPlOGLG00000014903, ORGLA09G0128000, ORGLA06G0051600, EPlOGLG00000013050, ORGLA03G0268600, ORGLA11G0038600, ORGLA01G0152300, ORGLA06G0255400, EPlOGLG00000009436,
ORGLA08G0112900, EPlOGLG00000004729, ORGLA02G0132300, EPlOGLG00000013238, ORGLA01G0251400, EPlOGLG00000015137, ORGLA12G0162900, EPlOGLG00000004708, ORGLA08G0143500, ORGLA04G0032100, ORGLA09G0084300, ORGLA06G0295700, ORGLA05G0012300, EPlOGLG00000000935, ORGLA07G0173300, ORGLA01G0223600, ORGLA01G0300300, EPlOGLG00000041067, EPlOGLG00000002495, ORGLA11G0121400, EPlOGLG00000016731, ORGLA08G0095600, EPlOGLG00000003055, ORGLA01G0067200, EPlOGLG00000013418,
ORGLA05G0206800, EPlOGLG00000031242, EPlOGLG00000035191, ORGLA03G0251100, EPlOGLG00000021238, ORGLA11G0102200, ORGLA04G0174100, ORGLA05G0115400, EPlOGLG00000016366, ORGLA03G0122600, ORGLA07G0175000, EPlOGLG00000010662, ORGLA01G0261900, EPlOGLG00000024919, ORGLA01G0153000, EPlOGLG00000017568, EPlOGLG00000001788, EPlOGLG00000004650, EPlOGLG00000016777, ORGLA06G0126800, ORGLA09G0150400, ORGLA02G0188200, EPlOGLG00000010425, EPlOGLG00000015604, ORGLA03G0299700,
ORGLA01G0196300, EPlOGLG00000001615, ORGLA07G0079100, ORGLA03G0291400, ORGLA11G0034900, ORGLA02G0218300, EPlOGLG00000016814, ORGLA06G0119300, EPlOGLG00000029397, EPlOGLG00000011059, EPlOGLG00000027238, EPlOGLG00000017792, EPlOGLG00000028947, EPlOGLG00000002051, EPlOGLG00000002345, ORGLA03G0297200, EPlOGLG00000015990, EPlOGLG00000027769, EPlOGLG00000021581, ORGLA01G0340900, EPlOGLG00000027005, ORGLA11G0014300, ORGLA01G0255300, EPlOGLG00000009616, ORGLA06G0169100,
EPlOGLG00000020291, EPlOGLG00000010157, EPlOGLG00000017703, ORGLA07G0016300, ORGLA06G0104900, EPlOGLG00000014943, EPlOGLG00000039565, EPlOGLG00000008428, ORGLA01G0293600, EPlOGLG00000028356, EPlOGLG00000039443

Regulon: ORGLA05G0015400 targets
